L-isoleucine biosynthesis in Pelodictyon luteolum DSM 273

Class: Amino-acid biosynthesis. Proteins placed by automatic annotation (unreviewed entries).

Sub-pathway: 2-oxobutanoate from pyruvate
Step 1 of 3: (R)-citramalate synthase (EC 2.3.3.21). Genes: Plut_0599 (Q3B599)
  pyruvate + acetyl-CoA + H2O = (3R)-citramalate + CoA + H(+) [RHEA:19045]

Sub-pathway: L-isoleucine from 2-oxobutanoate
Step 1 of 4: acetolactate synthase (EC 2.2.1.6). Genes: Plut_0608 (Q3B590), Plut_0605 (Q3B593)
  2 pyruvate + H(+) = (2S)-2-acetolactate + CO2 [RHEA:25249]
Step 4 of 4: branched-chain-amino-acid transaminase (EC 2.6.1.42). Genes: ilvE (Plut_1601, Q3B2H6)
  L-leucine + 2-oxoglutarate = 4-methyl-2-oxopentanoate + L-glutamate [RHEA:18321]
  L-isoleucine + 2-oxoglutarate = (S)-3-methyl-2-oxopentanoate + L-glutamate [RHEA:24801]
  L-valine + 2-oxoglutarate = 3-methyl-2-oxobutanoate + L-glutamate [RHEA:24813]
